# Glycolysis Dasatinib (PW126774)

Organism: Homo sapiens
Category: Drug Action

## Reactions among these elements
1. Glucose 1-phosphate + Water => D-Glucose + Phosphate; enzyme: Glucose-6-phosphatase (G6PC1)
2. α-D-Glucose + Phosphate => Glucose 6-phosphate + Water; enzyme: Glucose-6-phosphatase (G6PC1)
3. Glucose 6-phosphate + Water <=> D-Glucose + Phosphate; enzyme: Glucose-6-phosphatase (G6PC1), Glucose-6-phosphate isomerase
4. Adenosine triphosphate + Pyruvic acid <=> Adenosine diphosphate + Phosphoenolpyruvic acid; enzyme: Pyruvate kinase PKLR (PKLR)
5. α-D-Glucose <=> β-D-Glucose; enzyme: Aldose 1-epimerase (GALM)
6. Adenosine triphosphate + β-D-Glucose => Adenosine diphosphate + β-D-Glucose 6-phosphate; enzyme: Hexokinase-2 (HK2)
7. β-D-Glucose 6-phosphate <=> Glucose 6-phosphate; enzyme: Glucose-6-phosphate isomerase (GPI), Aldose 1-epimerase, glucose-6-phosphate isomerase
8. β-D-Glucose 6-phosphate <=> Fructose 6-phosphate; enzyme: Glucose-6-phosphate isomerase (GPI)
9. Fructose 6-phosphate + Adenosine triphosphate => Fructose 1,6-bisphosphate + Adenosine diphosphate; enzyme: 6-phosphofructokinase, muscle type (PFKM)
10. Fructose 1,6-bisphosphate <=> Dihydroxyacetone phosphate + D-Glyceraldehyde 3-phosphate; enzyme: Fructose-bisphosphate aldolase A (ALDOA)
11. Dihydroxyacetone phosphate <=> D-Glyceraldehyde 3-phosphate; enzyme: Triosephosphate isomerase (TPI1), triosephosphate isomerase
12. D-Glyceraldehyde 3-phosphate + NAD => Glyceric acid 1,3-biphosphate + Phosphate + NADH; enzyme: Glyceraldehyde-3-phosphate dehydrogenase (GAPDH)
13. Glyceric acid 1,3-biphosphate <=> 2,3-Diphosphoglyceric acid; enzyme: Bisphosphoglycerate mutase (BPGM)
14. 2,3-Diphosphoglyceric acid + Water <=> 3-Phosphoglyceric acid + Phosphate; enzyme: Phosphoglycerate mutase 1 (PGAM1), Bisphosphoglycerate mutase (BPGM)
15. 3-Phosphoglyceric acid <=> 2-Phospho-D-glyceric acid; enzyme: Phosphoglycerate mutase 2 (PGAM2)
16. 2-Phospho-D-glyceric acid <=> Phosphoenolpyruvic acid + Water; enzyme: Alpha-enolase (ENO1)
17. Fructose 6-phosphate => Fructose 1,6-bisphosphate; enzyme: 6-phosphofructokinase, muscle type
18. Fructose 6-phosphate <=> Glucose 6-phosphate; enzyme: Glucose-6-phosphate isomerase (GPI)

## Proteins
Solute carrier family 2, facilitated glucose transporter member 2 (SLC2A2, P11168); Hexokinase-2 (HK2, P52789); Aldose 1-epimerase (GALM, Q96C23); Glucose-6-phosphate isomerase (GPI, P06744); 6-phosphofructokinase, muscle type (PFKM, P08237); Fructose-bisphosphate aldolase A (ALDOA, P04075); Triosephosphate isomerase (TPI1, P60174); Glucose-6-phosphatase (G6PC1, P35575); Glyceraldehyde-3-phosphate dehydrogenase (GAPDH, P04406); Bisphosphoglycerate mutase (BPGM, P07738); Phosphoglycerate mutase 1 (PGAM1, P18669); Phosphoglycerate mutase 2 (PGAM2, P15259); Alpha-enolase (ENO1, P06733); Pyruvate kinase isozymes R/L (PKLR, P30613)

## Compounds and other labels in the diagram
2,3-Diphosphoglyceric acid; 2-Phospho-D-glyceric acid; 3-Phosphoglyceric acid; D-Glucose; D-Glyceraldehyde 3-phosphate; Dasatinib; Dihydroxyacetone phosphate; Fructose 1,6-bisphosphate; Fructose 6-phosphate; Glucose 1-phosphate; Glucose 6-phosphate; Glyceric acid 1,3-biphosphate; Magnesium; NAD; NADH; Phosphate; Phosphoenolpyruvic acid; Potassium; Pyruvate; Pyruvic acid; Starch; Sucrose; Thiamine; α-D-Glucose; β-D-Glucose; β-D-Glucose 6-phosphate

## Description
Dasatinib in glycolysis